Histidine metabolism in Anaerovirgula multivorans SCA
Subsystem of EMBL GEMs Anaerovirgula multivorans SCA, a genome-scale metabolic model of Anaerovirgula multivorans SCA. It holds 13 reactions and 16 genes.
The model file names no subsystems; reactions are grouped by the subsystem or pathway that their identifiers have in BiGG, VMH, KEGG or MetaCyc, so a group may be only a fragment of its pathway.

1. N-Formyl-L-glutamate amidohydrolase, EC 3.5.1.68
   H2O + N-Formyl-L-glutamate → Formate + L-Glutamate + 2 H+  (cytosol)

2. Histidinol-phosphate transaminase, EC 2.6.1.9
   L-Glutamate + 3-(Imidazol-4-yl)-2-oxopropyl phosphate → 2-Oxoglutarate + L-Histidinol phosphate  (cytosol)
   Genes: WP_089283669.1

3. Histidinol-phosphatase, EC 3.1.3.15
   H2O + L-Histidinol phosphate → L-Histidinol + Phosphate  (cytosol)
   Genes: WP_089284406.1

4. Histidinol dehydrogenase, EC 1.1.1.23
   H2O + L-Histidinol + 2 NAD+ → 3 H+ + L-Histidine + 2 NADH  (cytosol)
   Genes: WP_089283668.1

5. Histidase r, EC 4.3.1.3
   L-Histidine → Ammonium + Urocanate  (cytosol)
   Genes: WP_089284397.1 or WP_089284504.1 or WP_089285606.1

6. Urocanase, EC 4.2.1.49
   H2O + Urocanate → 4-Imidazolone-5-propanoate  (cytosol)
   Genes: WP_089284494.1

7. Imidazolonepropionase, EC 3.5.2.7
   H2O + 4-Imidazolone-5-propanoate → H+ + N-Formimidoyl-L-glutamate  (cytosol)
   Genes: WP_089283734.1 or WP_089284496.1

8. 1-(5-phosphoribosyl)-5-[(5-phosphoribosylamino)methylideneamino)imidazole-4-carboxamide isomerase, EC 5.3.1.16
   1-(5-Phosphoribosyl)-5-[(5-phosphoribosylamino)methylideneamino]imidazole-4-carboxamide ⇌ 5-[(5-phospho-1-deoxyribulos-1-ylamino)methylideneamino]-1-(5-phosphoribosyl)imidazole-4-carboxamide  (cytosol)
   Genes: WP_089283672.1

9. Imidazole-glycerol-3-phosphate synthase, EC 4.1.3.-
   L-Glutamine + 5-[(5-phospho-1-deoxyribulos-1-ylamino)methylideneamino]-1-(5-phosphoribosyl)imidazole-4-carboxamide → 5-Amino-1-(5-Phospho-D-ribosyl)imidazole-4-carboxamide + D-erythro-1-(Imidazol-4-yl)glycerol 3-phosphate + L-Glutamate + H+  (cytosol)
   Genes: WP_089283673.1 or (WP_089283671.1 and WP_089283673.1)

10. Imidazoleglycerol-phosphate dehydratase, EC 4.2.1.19
   D-erythro-1-(Imidazol-4-yl)glycerol 3-phosphate → H2O + 3-(Imidazol-4-yl)-2-oxopropyl phosphate  (cytosol)
   Genes: WP_089283670.1

11. Phosphoribosylpyrophosphate synthetase, EC 2.7.6.1
   ATP + Alpha-D-Ribose 5-phosphate ⇌ AMP + H+ + 5-Phospho-alpha-D-ribose 1-diphosphate  (cytosol)
   Genes: WP_089283113.1

12. ATP phosphoribosyltransferase, EC 2.4.2.17
   ATP + 5-Phospho-alpha-D-ribose 1-diphosphate → Diphosphate + 1-(5-Phosphoribosyl)-ATP  (cytosol)
   Genes: WP_089283751.1

13. Phosphoribosyl-ATP pyrophosphatase, EC 3.6.1.31
   H2O + 1-(5-Phosphoribosyl)-ATP → H+ + Diphosphate + 1-(5-Phosphoribosyl)-AMP  (cytosol)
   Genes: WP_089283674.1